# Methane metabolism - Methylorubrum sp. GM97
KEGG pathway metq00680
Organism: Methylorubrum sp. GM97 (Prokaryotes > Bacteria > Alphaproteobacteria > Methylorubrum)
Projected from a reference pathway through KEGG orthologs, so not all of it need apply to this organism.
Only part of this genome's gene assignments is listed here.
Class: Metabolism > Energy metabolism

Serine biosynthesis, glycerate-3P => serine (module M00020, partly present):
1) 3-Phospho-D-glycerate => 3-Phosphonooxypyruvate. Reaction R01513.
2) 3-Phosphonooxypyruvate => O-Phospho-L-serine. O-Phospho-L-serine + 2-Oxoglutarate <=> 3-Phosphonooxypyruvate + L-Glutamate (R04173, EC 2.6.1.52). Catalysed by phosphoserine aminotransferase: serC (MSPGM_05540).
3) O-Phospho-L-serine => L-Serine. O-Phospho-L-serine + H2O <=> L-Serine + Orthophosphate (R00582, EC 3.1.3.3). Catalysed by phosphoserine phosphatase: serB (MSPGM_26060).

Further reactions:
- 2-Phospho-D-glycerate <=> Phosphoenolpyruvate. 2-Phospho-D-glycerate <=> Phosphoenolpyruvate + H2O (R00658, EC 4.2.1.11). Catalysed by enolase 1/2/3: eno (MSPGM_27400).
- Phosphoenolpyruvate => Oxaloacetate. Orthophosphate + Oxaloacetate <=> H2O + Phosphoenolpyruvate + CO2 (R00345, EC 4.1.1.31). Catalysed by phosphoenolpyruvate carboxylase: MSPGM_18390.
- Oxaloacetate => (S)-Malate. (S)-Malate + NAD+ <=> Oxaloacetate + NADH + H+ (R00342, EC 1.1.1.37). Catalysed by malate dehydrogenase: mdh (MSPGM_15760).
- (S)-Malate => L-Malyl-CoA. ATP + (S)-Malate + CoA <=> ADP + Orthophosphate + L-Malyl-CoA (R01256, EC 6.2.1.9). Catalysed by malate-CoA ligase subunit beta: sucC_2 (MSPGM_18370).
- Formylmethanofuran => 5-Formyl-5,6,7,8-tetrahydromethanopterin. Formylmethanofuran + 5,6,7,8-Tetrahydromethanopterin <=> Methanofuran + 5-Formyl-5,6,7,8-tetrahydromethanopterin (R03390, EC 2.3.1.101). Catalysed by formylmethanofuran--tetrahydromethanopterin N-formyltransferase: ffsA (MSPGM_18630).
- 5-Formyl-5,6,7,8-tetrahydromethanopterin <=> 5,10-Methenyltetrahydromethanopterin. 5,10-Methenyltetrahydromethanopterin + H2O <=> 5-Formyl-5,6,7,8-tetrahydromethanopterin + H+ (R03464, EC 3.5.4.27). Catalysed by methenyltetrahydromethanopterin cyclohydrolase: mch (MSPGM_18690).
- Acetate <=> Acetyl phosphate. ATP + Acetate <=> ADP + Acetyl phosphate (R00315, EC 2.7.2.1). Catalysed by acetate kinase: ackA_1 (MSPGM_00740), ackA_2 (MSPGM_04540), MSPGM_09940.
- Acetyl phosphate <=> Acetyl-CoA. Acetyl-CoA + Orthophosphate <=> CoA + Acetyl phosphate (R00230, EC 2.3.1.8). Catalysed by phosphate acetyltransferase: MSPGM_00730.
- (2R)-3-Sulfolactate => 3-Sulfopyruvate. (2R)-3-Sulfolactate + NAD+ <=> 3-Sulfopyruvate + NADH + H+ (R07136, EC 1.1.1.37). Catalysed by malate dehydrogenase: mdh.
- D-Fructose 1,6-bisphosphate => D-Fructose 6-phosphate. D-Fructose 1,6-bisphosphate + H2O <=> D-Fructose 6-phosphate + Orthophosphate (R00762, EC 3.1.3.11). Catalysed by fructose-1,6-bisphosphatase I: fbp (MSPGM_08270).
- Methanol => Formaldehyde. Methanol + 2 Ferricytochrome cL <=> Formaldehyde + 2 Ferrocytochrome cL + 2 H+ (R01146, EC 1.1.2.10, 1.1.2.7). Catalysed by methanol dehydrogenase (cytochrome c) subunit 1: moxF (MSPGM_41490); methanol dehydrogenase (cytochrome c) subunit 2: moxI (MSPGM_41460); lanthanide-dependent methanol dehydrogenase: xoxF (MSPGM_18470).
- 5,10-Methylenetetrahydromethanopterin => 5,10-Methenyltetrahydromethanopterin. 5,10-Methylenetetrahydromethanopterin + NADP+ <=> 5,10-Methenyltetrahydromethanopterin + NADPH (R08059, EC 1.5.1.-). Catalysed by methylenetetrahydrofolate/methylenetetrahydromethanopterin dehydrogenase (NADP+): mtdA (MSPGM_18350).
- 2-Phospho-D-glycerate <=> 3-Phospho-D-glycerate (R01518, EC 5.4.2.11). Catalysed by 2,3-bisphosphoglycerate-dependent phosphoglycerate mutase: gpmA_1 (MSPGM_12430), gpmA_2 (MSPGM_16440), gpmA_3 (MSPGM_24520).
- Formate => CO2. Formate + NAD+ <=> H+ + CO2 + NADH (R00519, EC 1.17.1.9). Catalysed by formate dehydrogenase iron-sulfur subunit: MSPGM_03790, nuoF_2 (MSPGM_45200).
- 5,6,7,8-Tetrahydromethanopterin + Formaldehyde => 5,10-Methylenetetrahydromethanopterin. 5,6,7,8-Tetrahydromethanopterin + Formaldehyde <=> 5,10-Methylenetetrahydromethanopterin + H2O (R08058, EC 4.2.1.147). Catalysed by 5,6,7,8-tetrahydromethanopterin hydro-lyase: MSPGM_18720.
- Methylamine => N-Methyl-L-glutamate. Methylamine + L-Glutamate <=> Ammonia + N-Methyl-L-glutamate (R01586, EC 2.1.1.21). Catalysed by methylamine---glutamate N-methyltransferase subunit B: fwdC (MSPGM_15900); methylamine---glutamate N-methyltransferase subunit C: gltB_1 (MSPGM_15910).
- N-Methyl-L-glutamate => Formaldehyde. N-Methyl-L-glutamate + Acceptor + H2O <=> L-Glutamate + Formaldehyde + Reduced acceptor (R00609, EC 1.5.99.5). Catalysed by methylglutamate dehydrogenase subunit A: soxB2 (MSPGM_15870).

Other genes on the map:
- MSPGM_41420: hypothetical protein [K16258]
- MSPGM_41410: hypothetical protein [K16259]

Modules complete in this genome:
- Formaldehyde assimilation, serine pathway (M00346)
